# Cell wall organisation > Casparian strip formation > lignin polymerization scaffold protein (CASP)

Organism: Phyllostachys edulis
Source: MapMan bin assignment (PLAZA 5.0)

Genes assigned to this bin (6):
PH02Gene02222 PH02Gene07931 PH02Gene10031 PH02Gene23671 PH02Gene25001 PH02Gene43198

Identifier: 21.10.3
Parent bin: Cell wall organisation > Casparian strip formation
